Isopentenyl diphosphate biosynthesis via DXP pathway in Sphingobacterium spiritivorum ATCC 33861

Class: Isoprenoid biosynthesis. Proteins placed by automatic annotation (unreviewed entries).

Sub-pathway: isopentenyl diphosphate from 1-deoxy-D-xylulose 5-phosphate
Step 1 of 6: 1-deoxy-D-xylulose-5-phosphate reductoisomerase (EC 1.1.1.267). Genes: dxr (HMPREF0766_12898, D7VPH8)
  2-C-methyl-D-erythritol 4-phosphate + NADP(+) = 1-deoxy-D-xylulose 5-phosphate + NADPH + H(+) [RHEA:13717]
Step 2 of 6: 2-C-methyl-D-erythritol 4-phosphate cytidylyltransferase (EC 2.7.7.60). Genes: ispD (HMPREF0766_10024, D7VGA5)
  2-C-methyl-D-erythritol 4-phosphate + CTP + H(+) = 4-CDP-2-C-methyl-D-erythritol + diphosphate [RHEA:13429]
Step 3 of 6: 4-(cytidine 5'-diphospho)-2-C-methyl-D-erythritol kinase (EC 2.7.1.148). Genes: ispE (HMPREF0766_13480, D7VR76)
  4-CDP-2-C-methyl-D-erythritol + ATP = 4-CDP-2-C-methyl-D-erythritol 2-phosphate + ADP + H(+) [RHEA:18437]
Step 4 of 6: 2-C-methyl-D-erythritol 2,4-cyclodiphosphate synthase (EC 4.6.1.12). Genes: ispF (HMPREF0766_11153, D7VJI4)
  4-CDP-2-C-methyl-D-erythritol 2-phosphate = 2-C-methyl-D-erythritol 2,4-cyclic diphosphate + CMP [RHEA:23864]
Step 5 of 6: (E)-4-hydroxy-3-methylbut-2-enyl-diphosphate synthase (flavodoxin) (EC 1.17.7.3); (E)-4-hydroxy-3-methylbut-2-enyl-diphosphate synthase (ferredoxin) (EC 1.17.7.1). Genes: ispG (HMPREF0766_12322, D7VMV2)
  (2E)-4-hydroxy-3-methylbut-2-enyl diphosphate + oxidized [flavodoxin] + H2O + 2 H(+) = 2-C-methyl-D-erythritol 2,4-cyclic diphosphate + reduced [flavodoxin] [RHEA:43604]
  (2E)-4-hydroxy-3-methylbut-2-enyl diphosphate + 2 oxidized [2Fe-2S]-[ferredoxin] + H2O = 2-C-methyl-D-erythritol 2,4-cyclic diphosphate + 2 reduced [2Fe-2S]-[ferredoxin] + H(+) [RHEA:26119]
Step 6 of 6: 4-hydroxy-3-methylbut-2-enyl diphosphate reductase (EC 1.17.7.4). Genes: ispH (HMPREF0766_10651, D7VI32)
  dimethylallyl diphosphate + 2 oxidized [2Fe-2S]-[ferredoxin] + H2O = (2E)-4-hydroxy-3-methylbut-2-enyl diphosphate + 2 reduced [2Fe-2S]-[ferredoxin] + 2 H(+) [RHEA:24825]
  isopentenyl diphosphate + 2 oxidized [2Fe-2S]-[ferredoxin] + H2O = (2E)-4-hydroxy-3-methylbut-2-enyl diphosphate + 2 reduced [2Fe-2S]-[ferredoxin] + 2 H(+) [RHEA:24488]
